Nucleotide-sugar metabolism in Trichococcus shcherbakoviae subsp. psychrophilus

Class: Carbohydrate metabolism. Proteins placed by automatic annotation (unreviewed entries).

Member: UTP--glucose-1-phosphate uridylyltransferase (EC 2.7.7.9). Genes: galU (FHK04_09225, A0A5C5E5A8), galU (FHK04_09570, A0A5C5E652), galU (FHK04_11175, A0A5C5E6D1)
  alpha-D-glucose 1-phosphate + UTP + H(+) = UDP-alpha-D-glucose + diphosphate [RHEA:19889]
